Organism: Vanilla planifolia
Source: MapMan bin assignment (PLAZA 5.0)

Genes assigned to this bin (21):
HPP92_014259, HPP92_000603, HPP92_023403, HPP92_006112, HPP92_011598, HPP92_021153, HPP92_021152, HPP92_008218, HPP92_020007, HPP92_005501, HPP92_008293, HPP92_005500, HPP92_014260, HPP92_008294, HPP92_000553, HPP92_028190, HPP92_006676, HPP92_008210, HPP92_001711, HPP92_008292, HPP92_001712

MapMan bin: Solute transport > primary active transport > P-type ATPase superfamily > P4 family > phospholipid flippase complex > P4-type ATPase component ALA
Identifier: 24.1.2.4.1.1
Parent bin: Solute transport > primary active transport > P-type ATPase superfamily > P4 family > phospholipid flippase complex
